A KEGG organism pathway
Organism: Sulfurimonas autotrophica (Prokaryotes > Bacteria > Campylobacterota > Sulfurimonas)
Derived from the reference map by orthology, which does not show that the pathway is active here.

## Reaction sequence 1
(1) Phosphatidate => CDP-diacylglycerol. CTP + Phosphatidate <=> Diphosphate + CDP-diacylglycerol (R01799, EC 2.7.7.41). Catalysed by phosphatidate cytidylyltransferase: Saut_0098.
(2) CDP-diacylglycerol => Phosphatidylserine. CDP-diacylglycerol + L-Serine <=> CMP + Phosphatidylserine (R01800, EC 2.7.8.8). Catalysed by CDP-diacylglycerol---serine O-phosphatidyltransferase: Saut_0522, Saut_1160.
(3) Phosphatidylserine => Phosphatidylethanolamine. Phosphatidylserine <=> Phosphatidylethanolamine + CO2 (R02055, EC 4.1.1.65). Catalysed by phosphatidylserine decarboxylase: Saut_1730, Saut_1252.

## Further reactions
1,2-Diacyl-sn-glycerol => Phosphatidate. ATP + 1,2-Diacyl-sn-glycerol <=> ADP + Phosphatidate (R02240, EC 2.7.1.107). Catalysed by diacylglycerol kinase (ATP): Saut_1040.
Phosphatidylcholine => 1-Acyl-sn-glycero-3-phosphocholine. Phosphatidylcholine + H2O <=> 1-Acyl-sn-glycero-3-phosphocholine + Fatty acid (R01315, EC 3.1.1.4). Catalysed by phospholipase A1/A2: Saut_1409.
Phosphatidylcholine => 2-Acyl-sn-glycero-3-phosphocholine. Phosphatidylcholine + H2O <=> 2-Acyl-sn-glycero-3-phosphocholine + Fatty acid (R01316, EC 3.1.1.32). Catalysed by phospholipase A1/A2: Saut_1409.
sn-Glycerol 3-phosphate <=> Glycerone phosphate. sn-Glycerol 3-phosphate + NAD+ <=> Glycerone phosphate + NADH + H+ (R00842, EC 1.1.1.94). Catalysed by glycerol-3-phosphate dehydrogenase (NAD(P)+): Saut_1429.
1-Acyl-sn-glycerol 3-phosphate => Phosphatidate. Phosphatidate + CoA <=> 1-Acyl-sn-glycerol 3-phosphate + Acyl-CoA (R02241, EC 2.3.1.51). Catalysed by 1-acyl-sn-glycerol-3-phosphate acyltransferase: Saut_1633, Saut_0969.
sn-Glycerol 3-phosphate <=> Glycerone phosphate. sn-Glycerol 3-phosphate + NADP+ <=> Glycerone phosphate + NADPH + H+ (R00844, EC 1.1.1.94). Catalysed by glycerol-3-phosphate dehydrogenase (NAD(P)+): Saut_1429.
sn-Glycerol 3-phosphate => CDP-glycerol. CTP + sn-Glycerol 3-phosphate <=> Diphosphate + CDP-glycerol (R00856, EC 2.7.7.39). Catalysed by glycerol-3-phosphate cytidylyltransferase: Saut_1161.
sn-Glycerol 3-phosphate => 1-Acyl-sn-glycerol 3-phosphate. Acyl phosphate + sn-Glycerol 3-phosphate <=> 1-Acyl-sn-glycerol 3-phosphate + Orthophosphate (R12241, EC 2.3.1.275). Catalysed by acyl phosphate:glycerol-3-phosphate acyltransferase: Saut_0692.
Phosphatidylserine => 2-Acyl-sn-glycero-3-phosphoserine. Phosphatidylserine + H2O <=> 2-Acyl-sn-glycero-3-phosphoserine + Fatty acid (R04034, EC 3.1.1.32). Catalysed by phospholipase A1/A2: Saut_1409.
Phosphatidylethanolamine => 1-Acyl-sn-glycero-3-phosphoethanolamine. Phosphatidylethanolamine + H2O <=> 1-Acyl-sn-glycero-3-phosphoethanolamine + Fatty acid (R02053, EC 3.1.1.4). Catalysed by phospholipase A1/A2: Saut_1409.
Phosphatidylethanolamine => 2-Acyl-sn-glycero-3-phosphoethanolamine. Phosphatidylethanolamine + H2O <=> 2-Acyl-sn-glycero-3-phosphoethanolamine + Fatty acid (R02054, EC 3.1.1.32). Catalysed by phospholipase A1/A2: Saut_1409.
2-Acyl-sn-glycero-3-phosphoethanolamine => Phosphatidylethanolamine. Acyl-[acyl-carrier protein] + 2-Acyl-sn-glycero-3-phosphoethanolamine <=> Acyl-carrier protein + Phosphatidylethanolamine (R04864, EC 2.3.1.40). Catalysed by acyl-[acyl-carrier-protein]-phospholipid O-acyltransferase / long-chain-fatty-acid--[acyl-carrier-protein] ligase: Saut_1039.
CDP-diacylglycerol => Phosphatidylglycerophosphate. CDP-diacylglycerol + sn-Glycerol 3-phosphate <=> CMP + Phosphatidylglycerophosphate (R01801, EC 2.7.8.5). Catalysed by CDP-diacylglycerol---glycerol-3-phosphate 3-phosphatidyltransferase: Saut_1336.
Phosphatidylglycerophosphate => Phosphatidylglycerol. Phosphatidylglycerophosphate + H2O <=> Phosphatidylglycerol + Orthophosphate (R02029, EC 3.1.3.27). Catalysed by phosphatidylglycerophosphatase A: Saut_1528.
Phosphatidylglycerol => Cardiolipin. 2 Phosphatidylglycerol <=> Cardiolipin + Glycerol (R07390, EC 2.7.8.-). Catalysed by cardiolipin synthase A/B: Saut_0384.

Name of this pathway: Glycerophospholipid metabolism - Sulfurimonas autotrophica
KEGG pathway sua00564
Class: Metabolism > Lipid metabolism

## Modules complete in this genome
Phosphatidylethanolamine (PE) biosynthesis, PA => PS => PE (M00093)
